Urea cycle in Laccaria amethystina LaAM-08-1

Class: Nitrogen metabolism. Proteins placed by automatic annotation (unreviewed entries).

Sub-pathway: L-ornithine and urea from L-arginine
Step 1 of 1: arginase (EC 3.5.3.1). Genes: K443DRAFT_672741 (A0A0C9YJF7)
  L-arginine + H2O = urea + L-ornithine [RHEA:20569]
